Protoheme biosynthesis in Pseudorhodobacter turbinis

Class: Porphyrin-containing compound metabolism. Proteins placed by automatic annotation (unreviewed entries).

Sub-pathway: protoheme from protoporphyrin-IX
Step 1 of 1: protoporphyrin ferrochelatase (EC 4.98.1.1); coproporphyrin ferrochelatase (EC 4.99.1.9). Genes: hemH (EOK75_07510, A0A4P8EEV7)
  heme b + 2 H(+) = protoporphyrin IX + Fe(2+) [RHEA:22584]
  Fe-coproporphyrin III + 2 H(+) = coproporphyrin III + Fe(2+) [RHEA:49572]
